Psolitum (Penicillium-GEMs): bikaverin biosynthesis
Organism: Penicillium solitum
4 reactions and 2 genes.
The model file names no subsystems; reactions are grouped by the subsystem or pathway that their identifiers have in BiGG, VMH, KEGG or MetaCyc, so a group may be only a fragment of its pathway.

reaction | equation | compartment | EC | gene rule | PMID
RXN-16887: no name ENZRXN-24059 | S-adenosyl-L-methionine + 6-hydroxy-norbikaverin => norbikaverin + S-adenosyl-L-homocysteine | CCO-CYTOSOL | - | PENSP10T00000003470 | -
RXN-16888: no name ENZRXN-24060 | S-adenosyl-L-methionine + norbikaverin => S-adenosyl-L-homocysteine + bikaverin | CCO-CYTOSOL | - | PENSP10T00000003470 | -
RXN-16883: no name ENZRXN-24056 | nonadecane-2,4,6,8,10,12,14,16,18-nononyl-[acp] => 3 H2O + pre-bikaverin + a holo-[acyl-carrier protein] | CCO-CYTOSOL | - | PENSP10T00000000690 | -
RXN-16882: no name ENZRXN-24055 | 9 malonyl-CoA + a holo-[acyl-carrier protein] + 9 H+ => nonadecane-2,4,6,8,10,12,14,16,18-nononyl-[acp] + 9 CO2 + 9 CoA | CCO-CYTOSOL | - | PENSP10T00000000690 | -